Pathway: Vitamin B6 metabolism - Cicer arietinum (chickpea)
KEGG pathway cam00750
Organism: Cicer arietinum (chickpea) (Eukaryotes > Plants > Eudicots > Pea family)
The steps and any description are KEGG's general ones. This genome's genes are matched to them by orthology.
Class: Metabolism > Metabolism of cofactors and vitamins

Reactions
2-Oxo-3-hydroxy-4-phosphobutanoate <=> O-Phospho-4-hydroxy-L-threonine. O-Phospho-4-hydroxy-L-threonine + 2-Oxoglutarate <=> 2-Oxo-3-hydroxy-4-phosphobutanoate + L-Glutamate (R05085, EC 2.6.1.52). Catalysed by phosphoserine aminotransferase: 101492152, 101514196.
Pyridoxine phosphate => Pyridoxal phosphate. Pyridoxine phosphate + Oxygen <=> Hydrogen peroxide + Pyridoxal phosphate (R00278, EC 1.4.3.5). Catalysed by pyridoxamine 5'-phosphate oxidase: 101489364; pyridoxal 5'-phosphate synthase / NAD(P)H-hydrate epimerase: 101502031.
D-Ribose 5-phosphate + D-Glyceraldehyde 3-phosphate + L-Glutamine => Pyridoxal phosphate. D-Ribose 5-phosphate + D-Glyceraldehyde 3-phosphate + L-Glutamine <=> Pyridoxal phosphate + L-Glutamate + 3 H2O + Orthophosphate (R10089, EC 4.3.3.6). Catalysed by pyridoxal 5'-phosphate synthase pdxS subunit: 101488342, 101489656; pyridoxal 5'-phosphate synthase pdxT subunit: 101488897.
O-Phospho-4-hydroxy-L-threonine => 4-Hydroxy-L-threonine. O-Phospho-4-hydroxy-L-threonine + H2O <=> 4-Hydroxy-L-threonine + Orthophosphate (R05086, EC 4.2.3.1). Catalysed by threonine synthase: 101492251, 101500329, 101503112.
Pyridoxine <=> Pyridoxal. Pyridoxine + NADP+ <=> Pyridoxal + NADPH + H+ (R01708, EC 1.1.1.65). Catalysed by pyridoxine 4-dehydrogenase: 101502035.
Pyridoxal => Pyridoxal phosphate. ATP + Pyridoxal <=> ADP + Pyridoxal phosphate (R00174, EC 2.7.1.35). Catalysed by pyridoxine kinase: 101490226.
Pyridoxal phosphate => Pyridoxal. Pyridoxal phosphate + H2O <=> Pyridoxal + Orthophosphate (R00173, EC 3.1.3.74). Catalysed by pyridoxal phosphate phosphatase PHOSPHO2: 101499083, 101501234, 101502077, 101502405, 101504848.
Pyridoxine <=> Pyridoxal. Pyridoxine + Oxygen <=> Pyridoxal + Hydrogen peroxide (R01711, EC 1.4.3.5). Catalysed by pyridoxamine 5'-phosphate oxidase: 101489364; pyridoxal 5'-phosphate synthase / NAD(P)H-hydrate epimerase: 101502031.
Pyridoxine => Pyridoxine phosphate. ATP + Pyridoxine <=> ADP + Pyridoxine phosphate (R01909, EC 2.7.1.35). Catalysed by pyridoxine kinase: 101490226.
Pyridoxine phosphate => Pyridoxine. Pyridoxine + Orthophosphate <=> Pyridoxine phosphate + H2O (R01911, EC 3.1.3.74). Catalysed by pyridoxal phosphate phosphatase PHOSPHO2: 101499083, 101501234, 101502077, 101502405, 101504848.
Pyridoxamine phosphate => Pyridoxal phosphate. Pyridoxamine phosphate + H2O + Oxygen <=> Pyridoxal phosphate + Ammonia + Hydrogen peroxide (R00277, EC 1.4.3.5). Catalysed by pyridoxamine 5'-phosphate oxidase: 101489364; pyridoxal 5'-phosphate synthase / NAD(P)H-hydrate epimerase: 101502031.
Pyridoxamine <=> Pyridoxal. Pyridoxamine + H2O + Oxygen <=> Pyridoxal + Ammonia + Hydrogen peroxide (R01710, EC 1.4.3.5). Catalysed by pyridoxamine 5'-phosphate oxidase: 101489364; pyridoxal 5'-phosphate synthase / NAD(P)H-hydrate epimerase: 101502031.
Pyridoxamine => Pyridoxamine phosphate. ATP + Pyridoxamine <=> ADP + Pyridoxamine phosphate (R02493, EC 2.7.1.35). Catalysed by pyridoxine kinase: 101490226.
Pyridoxamine phosphate => Pyridoxamine. Pyridoxamine + Orthophosphate <=> Pyridoxamine phosphate + H2O (R02494, EC 3.1.3.74). Catalysed by pyridoxal phosphate phosphatase PHOSPHO2: 101499083, 101501234, 101502077, 101502405, 101504848.

Modules complete in this genome
Pyridoxal phosphate biosynthesis, R5P + glyceraldehyde-3P + glutamine => pyridoxal-P (M00916)
